One subsystem of EMBL GEMs Lampropedia cohaerens CT6, a genome-scale metabolic model of Lampropedia cohaerens CT6: 169 reactions and 114 genes (part 1 of 2).
The model file names no subsystems; reactions are grouped by the subsystem or pathway that their identifiers have in BiGG, VMH, KEGG or MetaCyc, so a group may be only a fragment of its pathway.

- 1,2-Diacyl-sn-glycerol (dihexadec-9-enoyl, n-C16:1) [periplasm] -> 1,2-Diacyl-sn-glycerol (dihexadec-9-enoyl, n-C16:1) [cytosol]. 1,2 diacylglycerol transport via flipping (periplasm to cytoplasm, n-C16:1), no gene assigned.
- 2,3-diaminopropionate [periplasm] + H+ [periplasm] -> 2,3-diaminopropionate [cytosol] + H+ [cytosol]. 2,3-diaminopropionate transport in via proton symport, no gene assigned.
- 2-dodecanoyl-sn-glycerol 3-phosphate [periplasm] -> 2-dodecanoyl-sn-glycerol 3-phosphate [cytosol]. 2-Acyl-sn-glycero-3-phosphatidate (n-C12:0) transporter via facilitated diffusion (periplasm), encoded by WP_046742848.1.
- 2-tetradecanoyl-sn-glycerol 3-phosphate [periplasm] -> 2-tetradecanoyl-sn-glycerol 3-phosphate [cytosol]. 2-Acyl-sn-glycero-3-phosphatidate (n-C14:0) transporter via facilitated diffusion (periplasm), encoded by WP_046742848.1.
- 2-tetradec-7-enoyl-sn-glycerol 3-phosphate [periplasm] -> 2-tetradec-7-enoyl-sn-glycerol 3-phosphate [cytosol]. 2-Acyl-sn-glycero-3-phosphatidate (n-C14:1) transporter via facilitated diffusion (periplasm), encoded by WP_046742848.1.
- 2-hexadecanoyl-sn-glycerol 3-phosphate [periplasm] -> 2-hexadecanoyl-sn-glycerol 3-phosphate [cytosol]. 2-Acyl-sn-glycero-3-phosphatidate (n-C16:0) transporter via facilitated diffusion (periplasm), encoded by WP_046742848.1.
- 2-hexadec-9-enoyl-sn-glycerol 3-phosphate [periplasm] -> 2-hexadec-9-enoyl-sn-glycerol 3-phosphate [cytosol]. 2-Acyl-sn-glycero-3-phosphatidate (n-C16:1) transporter via facilitated diffusion (periplasm), encoded by WP_046742848.1.
- 2-octadecanoyl-sn-glycerol 3-phosphate [periplasm] -> 2-octadecanoyl-sn-glycerol 3-phosphate [cytosol]. 2-Acyl-sn-glycero-3-phosphatidate (n-C18:0) transporter via facilitated diffusion (periplasm), encoded by WP_046742848.1.
- 2-octadec-11-enoyl-sn-glycerol 3-phosphate [periplasm] -> 2-octadec-11-enoyl-sn-glycerol 3-phosphate [cytosol]. 2-Acyl-sn-glycero-3-phosphatidate (n-C18:1) transporter via facilitated diffusion (periplasm), encoded by WP_046742848.1.
- 2-Acyl-sn-glycero-3-phosphoethanolamine (n-C12:0) [periplasm] -> 2-Acyl-sn-glycero-3-phosphoethanolamine (n-C12:0) [cytosol]. 2-Acyl-sn-glycero-3-phosphoethanolamine (n-C12:0) transporter via facilitated diffusion (periplasm), encoded by WP_046742848.1.
- 2-Acyl-sn-glycero-3-phosphoethanolamine (n-C14:0) [periplasm] -> 2-Acyl-sn-glycero-3-phosphoethanolamine (n-C14:0) [cytosol]. 2-Acyl-sn-glycero-3-phosphoethanolamine (n-C14:0) transporter via facilitated diffusion (periplasm), encoded by WP_046742848.1.
- 2-Acyl-sn-glycero-3-phosphoethanolamine (n-C14:1) [periplasm] -> 2-Acyl-sn-glycero-3-phosphoethanolamine (n-C14:1) [cytosol]. 2-Acyl-sn-glycero-3-phosphoethanolamine (n-C14:1) transporter via facilitated diffusion (periplasm), encoded by WP_046742848.1.
- 2-Acyl-sn-glycero-3-phosphoethanolamine (n-C16:0) [periplasm] -> 2-Acyl-sn-glycero-3-phosphoethanolamine (n-C16:0) [cytosol]. 2-Acyl-sn-glycero-3-phosphoethanolamine (n-C16:0) transporter via facilitated diffusion (periplasm), encoded by WP_046742848.1.
- 2-Acyl-sn-glycero-3-phosphoethanolamine (n-C16:1) [periplasm] -> 2-Acyl-sn-glycero-3-phosphoethanolamine (n-C16:1) [cytosol]. 2-Acyl-sn-glycero-3-phosphoethanolamine (n-C16:1) transporter via facilitated diffusion (periplasm), encoded by WP_046742848.1.
- 2-Acyl-sn-glycero-3-phosphoethanolamine (n-C18:0) [periplasm] -> 2-Acyl-sn-glycero-3-phosphoethanolamine (n-C18:0) [cytosol]. 2-Acyl-sn-glycero-3-phosphoethanolamine (n-C18:0) transporter via facilitated diffusion (periplasm), encoded by WP_046742848.1.
- 2-Acyl-sn-glycero-3-phosphoethanolamine (n-C18:1) [periplasm] -> 2-Acyl-sn-glycero-3-phosphoethanolamine (n-C18:1) [cytosol]. 2-Acyl-sn-glycero-3-phosphoethanolamine (n-C18:1) transporter via facilitated diffusion (periplasm), encoded by WP_046742848.1.
- 2-Acyl-sn-glycero-3-phosphoglycerol (n-C12:0) [periplasm] -> 2-Acyl-sn-glycero-3-phosphoglycerol (n-C12:0) [cytosol]. 2-Acyl-sn-glycero-3-phosphoglycerol (n-C12:0) transporter via facilitated diffusion (periplasm), encoded by WP_046742848.1.
- 2-Acyl-sn-glycero-3-phosphoglycerol (n-C14:0) [periplasm] -> 2-Acyl-sn-glycero-3-phosphoglycerol (n-C14:0) [cytosol]. 2-Acyl-sn-glycero-3-phosphoglycerol (n-C14:0) transporter via facilitated diffusion (periplasm), encoded by WP_046742848.1.
- 2-Acyl-sn-glycero-3-phosphoglycerol (n-C14:1) [periplasm] -> 2-Acyl-sn-glycero-3-phosphoglycerol (n-C14:1) [cytosol]. 2-Acyl-sn-glycero-3-phosphoglycerol (n-C14:1) transporter via facilitated diffusion (periplasm), encoded by WP_046742848.1.
- 2-Acyl-sn-glycero-3-phosphoglycerol (n-C16:0) [periplasm] -> 2-Acyl-sn-glycero-3-phosphoglycerol (n-C16:0) [cytosol]. 2-Acyl-sn-glycero-3-phosphoglycerol (n-C16:0) transporter via facilitated diffusion (periplasm), encoded by WP_046742848.1.
- 2-Acyl-sn-glycero-3-phosphoglycerol (n-C16:1) [periplasm] -> 2-Acyl-sn-glycero-3-phosphoglycerol (n-C16:1) [cytosol]. 2-Acyl-sn-glycero-3-phosphoglycerol (n-C16:1) transporter via facilitated diffusion (periplasm), encoded by WP_046742848.1.
- 2-Acyl-sn-glycero-3-phosphoglycerol (n-C18:0) [periplasm] -> 2-Acyl-sn-glycero-3-phosphoglycerol (n-C18:0) [cytosol]. 2-Acyl-sn-glycero-3-phosphoglycerol (n-C18:0) transporter via facilitated diffusion (periplasm), encoded by WP_046742848.1.
- 2-Acyl-sn-glycero-3-phosphoglycerol (n-C18:1) [periplasm] -> 2-Acyl-sn-glycero-3-phosphoglycerol (n-C18:1) [cytosol]. 2-Acyl-sn-glycero-3-phosphoglycerol (n-C18:1) transporter via facilitated diffusion (periplasm), encoded by WP_046742848.1.
- H+ [periplasm] + 2-Dehydro-D-gluconate [periplasm] -> H+ [cytosol] + 2-Dehydro-D-gluconate [cytosol]. 2DHGLCNkt tpp, no gene assigned.
- 3-Hydroxypropanoate [cytosol] + H+ [cytosol] -> 3-Hydroxypropanoate [periplasm] + H+ [periplasm]. 3-hydroxypropionate transport via proton symport (periplasm), no gene assigned.
- H+ [periplasm] + 3-Oxoadipate [periplasm] <-> H+ [cytosol] + 3-Oxoadipate [cytosol]. 3OXOADPt LPAREN pp RPAREN, encoded by WP_046742021.1.
- H+ [periplasm] + 4-Hydroxybenzaldehyde [periplasm] -> H+ [cytosol] + 4-Hydroxybenzaldehyde [cytosol]. 4-hydroxybenzoaldehyde transport in via proton symport  (periplasm), no gene assigned.
- H+ [periplasm] + 4-Hydroxyphenylacetate [periplasm] -> H+ [cytosol] + 4-Hydroxyphenylacetate [cytosol]. 4 hydroxyphenylacetate transport in via proton symport periplasm, encoded by WP_046742500.1 or WP_084824714.1.
- 4-Aminobutanoate [periplasm] + H+ [periplasm] -> 4-Aminobutanoate [cytosol] + H+ [cytosol]. 4-aminobutyrate transport in via proton symport (periplasm), encoded by WP_046740863.1.
- Acetaldehyde [periplasm] <-> Acetaldehyde [cytosol]. Acetaldehyde reversible transport (periplasm), spontaneous (no gene).
- O-Acetyl-L-serine [cytosol] -> O-Acetyl-L-serine [periplasm]. O-Acetyl-L-serine export via facilitated transport, encoded by WP_046742761.1.
- Acetate [periplasm] + Sodium [periplasm] <-> Acetate [cytosol] + Sodium [cytosol]. Na+/Acetate symport (periplasm), encoded by WP_046740943.1.
- 2-Oxoglutarate [periplasm] + H+ [periplasm] <-> 2-Oxoglutarate [cytosol] + H+ [cytosol]. 2-oxoglutarate reversible transport via symport (periplasm), encoded by WP_046742021.1.
- ATP [cytosol] + H2O [cytosol] + L-Alanine [periplasm] -> ADP [cytosol] + L-Alanine [cytosol] + H+ [cytosol] + Phosphate [cytosol]. L-alanine transport via ABC system (periplasm), encoded by (WP_046741562.1 and WP_046742641.1 and WP_046742643.1 and WP_046742644.1 and WP_046742710.1) or (WP_046741562.1 and WP_046742641.1 and WP_046742644.1 and WP_046742710.1 and WP_052755019.1).
- ATP [cytosol] + H2O [cytosol] + D-Alanyl-D-alanine [periplasm] -> ADP [cytosol] + D-Alanyl-D-alanine [cytosol] + H+ [cytosol] + Phosphate [cytosol]. D-alanyl-D-alanine (DalaDala) transport via ABC system (periplasm), encoded by (WP_046740474.1 and WP_046740558.1 and WP_046741130.1 and WP_046742817.1 and WP_084824858.1) or (WP_046740474.1 and WP_046741130.1 and WP_046742087.1 and WP_046742817.1 and WP_084824858.1) or (WP_046740474.1 and WP_046742087.1 and WP_046742817.1 and WP_084824787.1 and WP_084824858.1) or (WP_046740559.1 and WP_046742816.1 and WP_046742817.1 and WP_046742884.1 and WP_084824951.1) or (WP_046742087.1 and WP_046742817.1 and WP_084824786.1 and WP_084824787.1 and WP_084824858.1) or (WP_046742816.1 and WP_046742817.1 and WP_046742884.1 and WP_084824858.1 and WP_084824951.1).
- L-Arabinose [cytosol] + H+ [periplasm] -> H+ [cytosol] + L-Arabinose [periplasm]. L-arabinose transport via proton antiport (periplasm), encoded by WP_046741358.1.
- Arsenite [cytosol] + Sodium [periplasm] -> Sodium [cytosol] + Arsenite [periplasm]. Arsenite transporter via sodium antiport (periplasm), encoded by WP_006226019.1.
- ATP [cytosol] + H2O [cytosol] + L-Aspartate [periplasm] -> ADP [cytosol] + L-Aspartate [cytosol] + H+ [cytosol] + Phosphate [cytosol]. L-aspartate transport via ABC system (periplasm) (EC 3.6.3.21), encoded by (WP_046740409.1 and WP_046740410.1 and WP_046740411.1 and WP_084824960.1) or (WP_046741373.1 and WP_046741374.1 and WP_046741375.1 and WP_046741376.1).
- H+ [periplasm] + Butanol [periplasm] <-> H+ [cytosol] + Butanol [cytosol]. Butanol transport via proton symport (periplasm), no gene assigned.
- H+ [periplasm] + Benzoate [periplasm] -> H+ [cytosol] + Benzoate [cytosol]. Benzoate transport in via proton symport (periplasm), encoded by WP_084824691.1.
- ATP [cytosol] + H2O [cytosol] + Calcium [periplasm] -> ADP [cytosol] + Calcium [cytosol] + H+ [cytosol] + Phosphate [cytosol]. Calcium transport via ABC system (periplasm) (EC 3.6.3.8), encoded by WP_084824923.1.
- ATP [cytosol] + H2O [cytosol] + Cys-Gly [periplasm] -> ADP [cytosol] + Cys-Gly [cytosol] + H+ [cytosol] + Phosphate [cytosol]. L-Cysteinylglycine (Cys-Gly) transport via ABC system (periplasm), encoded by (WP_046740474.1 and WP_046740558.1 and WP_046741130.1 and WP_046742817.1 and WP_084824858.1) or (WP_046740474.1 and WP_046741130.1 and WP_046742087.1 and WP_046742817.1 and WP_084824858.1) or (WP_046740474.1 and WP_046742087.1 and WP_046742817.1 and WP_084824787.1 and WP_084824858.1) or (WP_046742087.1 and WP_046742817.1 and WP_084824786.1 and WP_084824787.1 and WP_084824858.1).
- Phosphoenolpyruvate [cytosol] + N,N'-diacetylchitobiose [periplasm] -> Diacetylchitobiose-6-phosphate [cytosol] + Pyruvate [cytosol]. Chitobiose transport via PEP:Pyr PTS (periplasm), encoded by WP_046741430.1.
- CO2 [periplasm] <-> CO2 [cytosol]. CO2 transporter via diffusion (periplasm), spontaneous (no gene).
- ATP [cytosol] + H2O [cytosol] + L-Carnitine [periplasm] -> ADP [cytosol] + L-Carnitine [cytosol] + H+ [cytosol] + Phosphate [cytosol]. L-carnitine transport via ABC system (periplasm), encoded by WP_046740718.1 and WP_046740719.1 and WP_084824688.1.
- L-Carnitine [periplasm] + H+ [periplasm] <-> L-Carnitine [cytosol] + H+ [cytosol]. L-carnitine outward transport (H+ antiport), encoded by WP_046740975.1.
- ATP [cytosol] + H2O [cytosol] + D-Carnitine [periplasm] -> ADP [cytosol] + D-Carnitine [cytosol] + H+ [cytosol] + Phosphate [cytosol]. D-carnitine transport via ABC system (periplasm), encoded by WP_046740718.1 and WP_046740719.1 and WP_084824688.1.
- D-Carnitine [periplasm] + H+ [periplasm] <-> D-Carnitine [cytosol] + H+ [cytosol]. D-carnitine outward transport (H+ antiport), encoded by WP_046740975.1.
- ATP [cytosol] + H2O [cytosol] + Chromate [periplasm] -> ADP [cytosol] + H+ [cytosol] + Phosphate [cytosol] + Chromate [cytosol]. Chromate transport via ABC system (periplasm), encoded by WP_046740801.1 and WP_046740803.1 and WP_046742723.1 and WP_084824930.1.
- ATP [cytosol] + H2O [cytosol] + Crotonobetaine [periplasm] -> ADP [cytosol] + Crotonobetaine [cytosol] + H+ [cytosol] + Phosphate [cytosol]. Crotonobetaine transport via ABC system (periplasm), encoded by WP_046740718.1 and WP_046740719.1 and WP_084824688.1.
- Crotonobetaine [periplasm] + H+ [periplasm] <-> Crotonobetaine [cytosol] + H+ [cytosol]. Cronobetaine outward transport (H+ antiport), encoded by WP_046740975.1.
- H+ [periplasm] + D Arabinose [cytosol] -> H+ [cytosol] + D Arabinose [periplasm]. D-arabinose transport via proton antiport (periplasm), encoded by WP_046741358.1.
- Dihydroxyacetone [periplasm] <-> Dihydroxyacetone [cytosol]. Dihydroxyacetone transport via facilitated diffusion (periplasm), no gene assigned.
- H+ [periplasm] + D-Lactate [periplasm] <-> H+ [cytosol] + D-Lactate [cytosol]. D-lactate transport via proton symport (periplasm), encoded by WP_046742166.1.
- ATP [cytosol] + H2O [cytosol] + Ethanesulfonate [periplasm] -> ADP [cytosol] + Ethanesulfonate [cytosol] + H+ [cytosol] + Phosphate [cytosol]. Ethanesulfonate transport via ABC system (periplasm), encoded by WP_046740785.1 and WP_084824697.1 and WP_084824698.1.
- Ethanol [periplasm] <-> Ethanol [cytosol]. Ethanol reversible transport via diffusion (periplasm), spontaneous (no gene).
- ATP [cytosol] + CoA [cytosol] + H+ [periplasm] + 3-Methylbutanoic acid [periplasm] -> AMP [cytosol] + H+ [cytosol] + Diphosphate [cytosol] + Isovaleryl-CoA [cytosol]. Fatty-acid--CoA ligase (isovalerate transport via vectoral Co-A coupling), no gene assigned.
- Formaldehyde [periplasm] <-> Formaldehyde [cytosol]. Formaldehyde transport via diffusion (periplasm), spontaneous (no gene).
- GTP [cytosol] + H2O [cytosol] + Fe2+ [periplasm] -> Fe2+ [cytosol] + GDP [cytosol] + H+ [cytosol] + Phosphate [cytosol]. Iron (II) transport via ABC system (GTP) (periplasm), encoded by WP_084824925.1.
- GTP [cytosol] + H2O [cytosol] + Fe3+ [periplasm] -> Fe3+ [cytosol] + GDP [cytosol] + H+ [cytosol] + Phosphate [cytosol]. Iron (III) transport via ABC system (GTP) (periplasm), encoded by WP_084824925.1.
- ATP [cytosol] + Enterochelin [cytosol] + H2O [cytosol] -> ADP [cytosol] + H+ [cytosol] + Phosphate [cytosol] + Enterochelin [periplasm]. Enterochelin transport2 via ABC system periplasm, encoded by WP_046741514.1.
- Enterochelin [cytosol] + H+ [periplasm] -> H+ [cytosol] + Enterochelin [periplasm]. Enterochelin transport (secretion), encoded by WP_046740364.1.
- ATP [cytosol] + H2O [cytosol] + Sn-Glycero-3-phosphocholine [periplasm] -> ADP [cytosol] + Sn-Glycero-3-phosphocholine [cytosol] + H+ [cytosol] + Phosphate [cytosol]. Sn-glycerol-3-phosphocholine transport via ABC system (periplasm), no gene assigned.
- ATP [cytosol] + H2O [cytosol] + Sn-Glycero-3-phosphoethanolamine [periplasm] -> ADP [cytosol] + Sn-Glycero-3-phosphoethanolamine [cytosol] + H+ [cytosol] + Phosphate [cytosol]. Sn-glycerol-3-phosphoethanolamine transport via ABC system (periplasm), no gene assigned.
- ATP [cytosol] + H2O [cytosol] + Glycerophosphoserine [periplasm] -> ADP [cytosol] + Glycerophosphoserine [cytosol] + H+ [cytosol] + Phosphate [cytosol]. Sn-glycerol-3-phosphoserine transport via ABC system (periplasm), no gene assigned.
- L-Galactonate [periplasm] + H+ [periplasm] -> L-Galactonate [cytosol] + H+ [cytosol]. L-galactonate transport via proton symport (periplasm), no gene assigned.
- D-Galactarate [periplasm] + H+ [periplasm] <-> D-Galactarate [cytosol] + H+ [cytosol]. D-galactarte transport via proton symport, reversible (periplasm), encoded by WP_084824843.1.
- D-Galacturonate [periplasm] + H+ [periplasm] <-> D-Galacturonate [cytosol] + H+ [cytosol]. D-galacturonate transport via proton symport, reversible (periplasm), encoded by WP_084824658.1.
- D-Glucarate [periplasm] + H+ [periplasm] <-> D-Glucarate [cytosol] + H+ [cytosol]. D-glucarate transport via proton symport, reversible (periplasm), encoded by WP_084824843.1.
- D-Glucose [periplasm] + H+ [periplasm] -> D-Glucose [cytosol] + H+ [cytosol]. D-glucose transport in via proton symport (periplasm), encoded by WP_046740775.1.
- D-Glucuronate [periplasm] + H+ [periplasm] <-> D-Glucuronate [cytosol] + H+ [cytosol]. D-glucuronate transport via proton symport, reversible (periplasm), encoded by WP_084824658.1.
- ATP [cytosol] + H2O [cytosol] + L-Glutamine [periplasm] -> ADP [cytosol] + L-Glutamine [cytosol] + H+ [cytosol] + Phosphate [cytosol]. L-glutamine transport via ABC system (periplasm) (EC 3.6.3.21), encoded by (WP_046740547.1 and WP_046741163.1) or (WP_046740500.1 and WP_046740912.1 and WP_046740913.1) or (WP_046740500.1 and WP_046740912.1 and WP_046741163.1) or (WP_046740500.1 and WP_046740912.1 and WP_046741313.1).
- ATP [cytosol] + H2O [cytosol] + L-Glutamate [periplasm] -> ADP [cytosol] + L-Glutamate [cytosol] + H+ [cytosol] + Phosphate [cytosol]. L-glutamate transport via ABC system (periplasm) (EC 3.6.3.21), encoded by (WP_046740409.1 and WP_046740410.1 and WP_046740411.1 and WP_084824960.1) or (WP_046741373.1 and WP_046741374.1 and WP_046741375.1 and WP_046741376.1).
- Glycine betaine [periplasm] + H+ [periplasm] -> Glycine betaine [cytosol] + H+ [cytosol]. Glycine betaine transport via proton symport (periplasm), no gene assigned.
- ATP [cytosol] + H2O [cytosol] + Glycerol 2-phosphate [periplasm] -> ADP [cytosol] + Glycerol 2-phosphate [cytosol] + H+ [cytosol] + Phosphate [cytosol]. Sn-Glycerol 2-phosphate transport via ABC system (periplasm), no gene assigned.
- (R)-Glycerate [periplasm] + H+ [periplasm] <-> (R)-Glycerate [cytosol] + H+ [cytosol]. D-glycerate transport via proton symport, reversible (periplasm), encoded by WP_084824843.1.
- Glycolate [periplasm] + H+ [periplasm] <-> Glycolate [cytosol] + H+ [cytosol]. Glycolate transport via proton symport, reversible (periplasm), encoded by WP_046742166.1.
- Glycolate [periplasm] + Sodium [periplasm] -> Glycolate [cytosol] + Sodium [cytosol]. Glycolate transport via sodium symport (periplasm), encoded by WP_046740943.1.
- Glycerol [cytosol] <-> Glycerol [periplasm]. Glycerol transport via channel (periplasm), spontaneous (no gene).
- Guanine [periplasm] + H+ [periplasm] -> Guanine [cytosol] + H+ [cytosol]. Guanine transport in via proton symport (periplasm), no gene assigned.
- H2O [periplasm] <-> H2O [cytosol]. H2O transport via diffusion (periplasm), encoded by WP_046742188.1 (can also be spontaneous).
- Hydrogen sulfide [cytosol] -> Hydrogen sulfide [periplasm]. H2s transport (periplasm), spontaneous (no gene).
- 3-hydroxycinnamic acid [periplasm] + H+ [periplasm] <-> 3-hydroxycinnamic acid [cytosol] + H+ [cytosol]. 3-hydroxycinnamic acid transport via proton symport, reversible (periplasm), encoded by WP_046740885.1.
- H+ [periplasm] + Hexanoate (n-C6:0) [periplasm] <-> H+ [cytosol] + Hexanoate (n-C6:0) [cytosol]. Hexanoate transport via proton symport, reversible (periplasm), no gene assigned.
- ATP [cytosol] + H2O [cytosol] + L-Histidine [periplasm] -> ADP [cytosol] + H+ [cytosol] + L-Histidine [cytosol] + Phosphate [cytosol]. L-histidine transport via ABC system (periplasm) (EC 3.6.3.21), encoded by (WP_046740547.1 and WP_046741163.1) or (WP_046741373.1 and WP_046741374.1 and WP_046741375.1 and WP_046741376.1).
- L-Homoserine [cytosol] + H+ [periplasm] -> H+ [cytosol] + L-Homoserine [periplasm]. L-homoserineserine efflux via proton symport, encoded by WP_046740601.1.
- 3-(3-hydroxy-phenyl)propionate [periplasm] + H+ [periplasm] <-> 3-(3-hydroxy-phenyl)propionate [cytosol] + H+ [cytosol]. 3-(3-hydroxyphenyl)propionate transport via proton symport, reversible (periplasm), encoded by WP_046740885.1.
- ATP [cytosol] + H2O [cytosol] + L-Isoleucine [periplasm] -> ADP [cytosol] + H+ [cytosol] + L-Isoleucine [cytosol] + Phosphate [cytosol]. L-isoleucine transport via ABC system (periplasm), encoded by (WP_046741373.1 and WP_046741374.1 and WP_046741375.1 and WP_046741376.1) or (WP_046740304.1 and WP_046740336.1 and WP_046740613.1 and WP_046741560.1 and WP_046741561.1) or (WP_046740611.1 and WP_046741560.1 and WP_046741562.1 and WP_046741563.1 and WP_046741613.1) or (WP_046741562.1 and WP_046742641.1 and WP_046742643.1 and WP_046742644.1 and WP_046742710.1) or (WP_046741562.1 and WP_046742641.1 and WP_046742644.1 and WP_046742710.1 and WP_052755019.1) or (WP_046742641.1 and WP_046742642.1 and WP_046742643.1 and WP_046742644.1 and WP_046742710.1).
- H+ [cytosol] + Indole [cytosol] -> H+ [periplasm] + Indole [periplasm]. Indole transport via proton symport, irreversible (periplasm), encoded by WP_084824907.1 or (WP_084824907.1 and WP_084824908.1) or (WP_046742651.1 and WP_084824907.1 and WP_084824908.1).
- ATP [cytosol] + H2O [cytosol] + Isethionic acid [periplasm] -> ADP [cytosol] + H+ [cytosol] + Isethionic acid [cytosol] + Phosphate [cytosol]. Isethionate transport via ABC system (periplasm), encoded by WP_046740785.1 and WP_084824697.1 and WP_084824698.1.
- ATP [cytosol] + H2O [cytosol] + KDO(2)-lipid IV(A) [cytosol] -> ADP [cytosol] + H+ [cytosol] + Phosphate [cytosol] + KDO(2)-lipid IV(A) [periplasm]. KDO(2)-lipid IV A transport via ABC system (periplasm), encoded by WP_046740852.1 or WP_046741711.1.
- ATP [cytosol] + H2O [cytosol] + L-Leucine [periplasm] -> ADP [cytosol] + H+ [cytosol] + L-Leucine [cytosol] + Phosphate [cytosol]. L-leucine transport via ABC system (periplasm), encoded by (WP_046741373.1 and WP_046741374.1 and WP_046741375.1 and WP_046741376.1) or (WP_046742641.1 and WP_046742642.1 and WP_046742643.1 and WP_046742710.1) or (WP_046740304.1 and WP_046740336.1 and WP_046740613.1 and WP_046741560.1 and WP_046741561.1) or (WP_046740611.1 and WP_046741560.1 and WP_046741562.1 and WP_046741563.1 and WP_046741613.1) or (WP_046741562.1 and WP_046742641.1 and WP_046742643.1 and WP_046742644.1 and WP_046742710.1) or (WP_046741562.1 and WP_046742641.1 and WP_046742644.1 and WP_046742710.1 and WP_052755019.1) or (WP_046742641.1 and WP_046742642.1 and WP_046742643.1 and WP_046742644.1 and WP_046742710.1).

Subsystem: Transport, Inner Membrane